L-arabinose degradation via L-ribulose in Aureibaculum algae

Class: Carbohydrate degradation. Proteins placed by automatic annotation (unreviewed entries).

Sub-pathway: D-xylulose 5-phosphate from L-arabinose (bacterial route)
Step 1 of 3: L-arabinose isomerase (EC 5.3.1.4). Genes: araA (FF125_04250, A0A5B7U1W2)
  beta-L-arabinopyranose = L-ribulose [RHEA:14821]
Step 2 of 3: ribulokinase (EC 2.7.1.16). Genes: FF125_04240 (A0A5B7TQF6)
  L-ribulose + ATP = L-ribulose 5-phosphate + ADP + H(+) [RHEA:22072]
